Hydrogen sulfide biosynthesis in Citrus x clementina

Class: Sulfur metabolism. Proteins placed by automatic annotation (unreviewed entries).

Sub-pathway: sulfite from sulfate
Step 2 of 3: adenylyl-sulfate kinase (EC 2.7.1.25). Genes: CICLE_v10022273mg (V4TY76), CICLE_v10026239mg (V4UJ32)
  adenosine 5'-phosphosulfate + ATP = 3'-phosphoadenylyl sulfate + ADP + H(+) [RHEA:24152]
